A KEGG organism pathway
Organism: Propioniciclava sp. MC1595 (Prokaryotes > Bacteria > Actinomycetota > Propioniciclava)
Genes are placed on KEGG's reference pathway by orthology. The organism may not use every step.

Reactions
* Anthraniloyl-CoA => 2-Methylquinolin-4-ol. Anthraniloyl-CoA + 2 Malonyl-CoA <=> 2-Methylquinolin-4-ol + 3 CO2 + 3 CoA (R12049, EC 2.3.1.-). Catalysed by acyl carrier protein: J4N02_09630.
* O-Phospho-L-serine => N-[(2S)-2-Amino-2-carboxyethyl]-L-glutamate. O-Phospho-L-serine + L-Glutamate <=> N-[(2S)-2-Amino-2-carboxyethyl]-L-glutamate + Orthophosphate (R11705, EC 2.5.1.140). Catalysed by N-(2-amino-2-carboxyethyl)-L-glutamate synthase: J4N02_05220.

This pathway is Biosynthesis of various antibiotics - Propioniciclava sp. MC1595.
KEGG pathway brt00998
Class: Metabolism > Biosynthesis of other secondary metabolites
